Galactarate degradation in Pantoea cypripedii

Class: Carbohydrate acid metabolism. Proteins placed by automatic annotation (unreviewed entries).

Sub-pathway: D-glycerate from galactarate
Step 1 of 3: galactarate dehydratase (EC 4.2.1.42). Genes: garD (HA50_15440, A0A1X1EXR1)
  galactarate = 5-dehydro-4-deoxy-D-glucarate + H2O [RHEA:16005]
Step 2 of 3: 2-dehydro-3-deoxyglucarate aldolase (EC 4.1.2.20). Genes: garL (HA50_15420, A0A1X1EX79)
  2-dehydro-3-deoxy-D-glucarate = 2-hydroxy-3-oxopropanoate + pyruvate [RHEA:10268]
  5-dehydro-4-deoxy-D-glucarate = 2-hydroxy-3-oxopropanoate + pyruvate [RHEA:27726]
  D-glyceraldehyde + pyruvate = 2-dehydro-3-deoxy-L-galactonate [RHEA:80055]
Step 3 of 3: 2-hydroxy-3-oxopropionate reductase (EC 1.1.1.60). Genes: garR (HA50_15415, A0A1X1EXD6)
  (R)-glycerate + NADP(+) = 2-hydroxy-3-oxopropanoate + NADPH + H(+) [RHEA:18841]
  (R)-glycerate + NAD(+) = 2-hydroxy-3-oxopropanoate + NADH + H(+) [RHEA:18845]
